# Virion - Lassa virus and SFTS virus - Corvus brachyrhynchos (American crow)
KEGG pathway cbrc03273
Organism: Corvus brachyrhynchos (American crow) (Eukaryotes > Animals > Birds > Passeriformes)
Derived from the reference map by orthology, which does not show that the pathway is active here.
Class: Genetic Information Processing > Information processing in viruses

## Genes
LAMP1 (103617616): lysosome-associated membrane glycoprotein 1 [K06528]
LAMP2 (103621641): lysosome-associated membrane glycoprotein 2 isoform X2 [K06528]
DAG1 (103614245): dystroglycan [K06265]
NRP2 (103616523): neuropilin-2 isoform X2 [K06819]
TFRC (103625152): transferrin receptor protein 1 [K06503]
MYH11 (103615473): myosin-11 [K10352]
MYH10 (103617996): myosin-10 isoform X1 [K10352]
MYH9 (103618054): myosin-9 [K10352]
PCDH20 (103613461): protocadherin-20 [K16498]
PCDH9 (103613810): protocadherin-9 isoform X2 [K16498]
PCDH1 (103614993): protocadherin-1 isoform X1 [K16498]
PCDH7 (103622511): protocadherin-7 isoform X1 [K16498]
PCDH11X (103623105): protocadherin-11 X-linked isoform X1 [K16498]
